Organism: Amblyomma aureolatum. Proteins placed by automatic annotation (unreviewed entries).

Other members. Genes: A0A1E1X0E1

Pathway: tetrahydrobiopterin biosynthesis (cofactor biosynthesis) in Amblyomma aureolatum.
